Tetrahydrofolate interconversion in Eubacterium aggregans

Class: One-carbon metabolism. Proteins placed by automatic annotation (unreviewed entries).

Member: glycine hydroxymethyltransferase (EC 2.1.2.1). Genes: glyA (SAMN04515656_10126, A0A1H3WQ32)
  (6R)-5,10-methylene-5,6,7,8-tetrahydrofolate + glycine + H2O = (6S)-5,6,7,8-tetrahydrofolate + L-serine [RHEA:15481]
Member: methylenetetrahydrofolate reductase (NADH) (EC 1.5.1.54); methylenetetrahydrofolate reductase [NAD(P)H] (EC 1.5.1.20). Genes: SAMN04515656_10257 (A0A1H3XGY4)
  (6S)-5-methyl-5,6,7,8-tetrahydrofolate + NAD(+) = (6R)-5,10-methylene-5,6,7,8-tetrahydrofolate + NADH + H(+) [RHEA:19821]
Member: formate--tetrahydrofolate ligase (EC 6.3.4.3). Genes: fhs (SAMN04515656_10253, A0A1H3XIM9)
  (6S)-5,6,7,8-tetrahydrofolate + formate + ATP = (6R)-10-formyltetrahydrofolate + ADP + phosphate [RHEA:20221]
Member: methylenetetrahydrofolate dehydrogenase (NADP(+)) (EC 1.5.1.5); methenyltetrahydrofolate cyclohydrolase (EC 3.5.4.9). Genes: folD (SAMN04515656_10255, A0A1H3XGR3)
  (6R)-5,10-methylene-5,6,7,8-tetrahydrofolate + NADP(+) = (6R)-5,10-methenyltetrahydrofolate + NADPH [RHEA:22812]
  (6R)-5,10-methenyltetrahydrofolate + H2O = (6R)-10-formyltetrahydrofolate + H(+) [RHEA:23700]
